Organism: Sphingomonas sabuli. Proteins placed by automatic annotation (unreviewed entries).

Sub-pathway: FAD from FMN
Step 1 of 1: FAD synthase (EC 2.7.7.2); riboflavin kinase (EC 2.7.1.26). Genes: H8M03_10855 (A0A7G9L1J4)
  FMN + ATP + H(+) = FAD + diphosphate [RHEA:17237]
  riboflavin + ATP = FMN + ADP + H(+) [RHEA:14357]

Pathway: FAD biosynthesis (cofactor biosynthesis) in Sphingomonas sabuli.
